Cellular respiration > oxidative phosphorylation > cytochrome c reductase complex > component QCR9
Aegilops tauschii, MapMan bin assignment (PLAZA 5.0)

Identifier: 2.4.3.8
Parent bin: Cellular respiration > oxidative phosphorylation > cytochrome c reductase complex

Genes assigned to this bin (1):
- AET1Gv20609500
